# Lysine degradation - Leeuwenhoekiella obamensis FRT2
KEGG pathway lom00310
Organism: Leeuwenhoekiella obamensis FRT2
Derived from the reference map by orthology, which does not show that the pathway is active here.
Only part of this genome's gene assignments is listed here.
Class: Metabolism > Amino acid metabolism

Reactions
Enzyme N6-(dihydrolipoyl)lysine => Enzyme N6-(lipoyl)lysine. Enzyme N6-(dihydrolipoyl)lysine + NAD+ <=> Enzyme N6-(lipoyl)lysine + NADH + H+ (R07618, EC 1.8.1.4). Catalysed by dihydrolipoyl dehydrogenase: lpdA_1 (FRT2_14490), lpdA_2 (FRT2_15880).
